Organism: Orrella dioscoreae, genome GCF_900089455.2 (Betaproteobacteria); 5 of 5 orthologous groups of one pathway present.

- GcvP1, Glycine cleavage system protein P (pyridoxal-binding), N-terminal domain (COG0403; EC 1.4.4.2): ODI_RS19030 (WP_067754527.1, 951 aa)
  N(6)-[(R)-lipoyl]-L-lysyl-[glycine-cleavage complex H protein] + glycine + H(+) = N(6)-[(R)-S(8)-aminomethyldihydrolipoyl]-L-lysyl-[glycine-cleavage complex H protein] + CO2
- GcvP2, Glycine cleavage system protein P (pyridoxal-binding), C-terminal domain (COG1003; EC 1.4.4.2): ODI_RS19030 (WP_067754527.1, 951 aa)
  N(6)-[(R)-lipoyl]-L-lysyl-[glycine-cleavage complex H protein] + glycine + H(+) = N(6)-[(R)-S(8)-aminomethyldihydrolipoyl]-L-lysyl-[glycine-cleavage complex H protein] + CO2
- GcvT, Glycine cleavage system protein T (aminomethyltransferase) (COG0404; EC 2.1.2.10): ODI_RS19040 (WP_067754521.1, 366 aa)
  N(6)-[(R)-S(8)-aminomethyldihydrolipoyl]-L-lysyl-[protein] + (6S)-5,6,7,8-tetrahydrofolate = N(6)-[(R)-dihydrolipoyl]-L-lysyl-[protein] + (6R)-5,10-methylene-5,6,7,8-tetrahydrofolate + NH4(+)
- GcvH, Glycine cleavage system protein H (lipoate-binding) (COG0509): ODI_RS19035 (WP_067754524.1, 126 aa)
- Lpd, Dihydrolipoyl dehydrogenase (COG1249; EC 1.8.1.4): ODI_RS12225 (WP_067750167.1, 594 aa), ODI_RS12270 (WP_067758897.1, 477 aa), ODI_RS14505 (WP_067751718.1, 475 aa)
  N(6)-[(R)-dihydrolipoyl]-L-lysyl-[protein] + NAD(+) = N(6)-[(R)-lipoyl]-L-lysyl-[protein] + NADH + H(+)

Pathway or system: Glycine cleavage.
